superpathway of carotenoid biosynthesis in plants

Organism: Kalanchoe laxiflora
Source: KlaxifloraCyc enzyme list, placed on PMN pathways by enzyme name (computationally predicted pathway/genome database)

Steps:
[trans-lycopene biosynthesis II (oxygenic phototrophs and green sulfur bacteria)]
1. 2 geranylgeranyl diphosphate => prephytoene diphosphate + diphosphate (EC 2.5.1.32; 2.5.1.32-RXN)
   no enzyme is linked to this step in the database
2. prephytoene diphosphate => 15-cis-phytoene + diphosphate (EC 2.5.1.32; RXNARA-8002)
   no enzyme is linked to this step in the database
3. 15-cis-phytoene + a plastoquinone => 15,9'-di-cis-phytofluene + a plastoquinol (RXN-12243)
   enzyme: 15-cis phytoene desaturase, encoded by Kalax.0129s0037, Kalax.0711s0003, Kalax.0577s0016, Kalax.0006s0238
4. 15,9'-di-cis-phytofluene + a plastoquinone => 9,15,9'-tri-cis-ζ-carotene + a plastoquinol (RXN-12244)
   enzyme: 15-cis phytoene desaturase, encoded by Kalax.0129s0037, Kalax.0711s0003, Kalax.0577s0016, Kalax.0006s0238
5. 9,15,9'-tri-cis-ζ-carotene <=> 9,9'-di-cis-ζ-carotene (EC 5.2.1.12; RXN-11354; spontaneous)
   enzyme: zeta-carotene isomerase, encoded by Kalax.0033s0130, Kalax.0213s0035
6. 9,9'-di-cis-ζ-carotene + an electron-transfer quinone => 7,9,9'-cis-neurosporene + an electron-transfer quinol (RXN-11356)
   enzyme: zeta-carotene desaturase, encoded by Kalax.0831s0013, Kalax.0109s0062
7. 7,9,9'-cis-neurosporene + an electron-transfer quinone => prolycopene + an electron-transfer quinol (RXN-11357)
   no enzyme is linked to this step in the database
8. prolycopene => all-trans-lycopene (EC 5.2.1.13; RXN-8042)
   enzyme: prolycopene isomerase, encoded by Kalax.0585s0023, Kalax.1268s0003, Kalax.0008s0067, Kalax.0541s0016
[β-carotene biosynthesis]
9. all-trans-lycopene => γ-carotene (EC 5.5.1.19; RXN1F-150)
10. γ-carotene => β-carotene (EC 5.5.1.19; RXN1F-151)
[zeaxanthin biosynthesis]
11. β-carotene + dioxygen + 2 reduced ferredoxin [iron-sulfur] cluster + 2 H+ => β-cryptoxanthin + H2O + 2 oxidized ferredoxin [iron-sulfur] cluster (EC 1.14.99.-; RXN-8025)
   enzyme: Beta-carotene 3-hydroxylase, encoded by Kalax.0305s0034, Kalax.0128s0010, Kalax.0920s0010, Kalax.0027s0082
12. β-cryptoxanthin + dioxygen + 2 reduced ferredoxin [iron-sulfur] cluster + 2 H+ => zeaxanthin + H2O + 2 oxidized ferredoxin [iron-sulfur] cluster (EC 1.14.99.-; RXN-8026)
   no enzyme is linked to this step in the database
[violaxanthin, antheraxanthin and zeaxanthin interconversion]
13. H+ + antheraxanthin + L-ascorbate => zeaxanthin + dehydroascorbate + H2O (EC 1.10.99.3; RXN-7985)
   enzyme: violaxanthin de-epoxidase, encoded by Kalax.0080s0048, Kalax.1140s0003, Kalax.0005s0092, Kalax.1059s0005
   follows step 14
14. zeaxanthin + 2 reduced ferredoxin [iron-sulfur] cluster + 2 H+ + dioxygen => antheraxanthin + 2 oxidized ferredoxin [iron-sulfur] cluster + H2O (EC 1.14.13.90; RXN-7978)
   enzyme: zeaxanthin epoxidase, encoded by Kalax.0730s0016, Kalax.0624s0005, Kalax.0064s0034, Kalax.0025s0088, Kalax.0163s0028, Kalax.0011s0070, Kalax.0011s0183, Kalax.0030s0150
15. H+ + violaxanthin + L-ascorbate => antheraxanthin + dehydroascorbate + H2O (EC 1.10.99.3; RXN-7984)
   enzyme: violaxanthin de-epoxidase, encoded by Kalax.0080s0048, Kalax.1140s0003, Kalax.0005s0092, Kalax.1059s0005
   follows step 16
16. antheraxanthin + 2 reduced ferredoxin [iron-sulfur] cluster + 2 H+ + dioxygen => violaxanthin + 2 oxidized ferredoxin [iron-sulfur] cluster + H2O (EC 1.14.13.90; RXN-7979)
   enzyme: antheraxanthin epoxidase, encoded by Kalax.0730s0016, Kalax.0624s0005, Kalax.0064s0034, Kalax.0025s0088, Kalax.0163s0028, Kalax.0011s0070, Kalax.0011s0183, Kalax.0030s0150
   follows step 14
[α-carotene biosynthesis]
17. all-trans-lycopene => δ-carotene (EC 5.5.1.18; RXN1F-147)
[lutein biosynthesis]
18. δ-carotene => α-carotene (EC 5.5.1.19; RXN1F-148)
19. H+ + α-carotene + NADPH + dioxygen => zeinoxanthin + NADP+ + H2O (EC 1.14.99; RXN-5961)
20. zeinoxanthin + a reduced [NADPH-hemoprotein reductase] + dioxygen => lutein + an oxidized [NADPH-hemoprotein reductase] + H2O (EC 1.14.14.158; RXN-5962)

Genes (28): Kalax.0129s0037, Kalax.0711s0003, Kalax.0577s0016, Kalax.0006s0238, Kalax.0033s0130, Kalax.0213s0035, Kalax.0831s0013, Kalax.0109s0062, Kalax.0585s0023, Kalax.1268s0003, Kalax.0008s0067, Kalax.0541s0016, Kalax.0305s0034, Kalax.0128s0010, Kalax.0920s0010, Kalax.0027s0082, Kalax.0080s0048, Kalax.1140s0003, Kalax.0005s0092, Kalax.1059s0005, Kalax.0730s0016, Kalax.0624s0005, Kalax.0064s0034, Kalax.0025s0088, Kalax.0163s0028, Kalax.0011s0070, Kalax.0011s0183, Kalax.0030s0150

Identifier: CAROTENOID-PWY
Pathway class: Carotenoid Biosynthesis
Sub-pathways: violaxanthin, antheraxanthin and zeaxanthin interconversion; trans-lycopene biosynthesis II (oxygenic phototrophs and green sulfur bacteria); zeaxanthin biosynthesis
Linked pathways: geranylgeranyl diphosphate -> geranylgeranyl diphosphate biosynthesis; δ-carotene -> lactucaxanthin biosynthesis; trans-neoxanthin -> abscisic acid biosynthesis
Evidence in the reference record: computational

Summary (from the reference record of this pathway):
General information: Carotenoids with cyclic ends are integral constituents of plants, algae and cyanobacteria photosynthetic reaction centers. Animals, including humans, cannot synthesize carotenoids, although they are an essential source of retinoids and vitamin A. These isoprenoids pigments are lipid-soluble and are involved in a variety of functions including: protection against photooxidative stress through energy-dissipation of excess light absorbed by the antenna pigments; light-harvest for photosynthesis; the prominent lutein, as well as zeaxanthin, are involved in the reduction of cataract and macular degeneration; others are exploited as coloring agents in flowers and fruits to attract pollinators (and in industry as food colorant) and agents of seed dispersal; finally they are precursors for the plant growth hormone abscisic acid and vitamin A (for a succinct review of the applications of carotenoids, see [PMID 15012246]). Carotenoids are C40 isoprenoids which consist of eight isoprene units and can be divided in two major groups: carotene and xanthophylls. Carotenes are linear or cyclized hydrocarbons such as lycopene, α-carotene and β-carotene. Xanthophylls are oxygenated derivatives (epoxy, keto or hydroxyl groups) of carotenes; for example: lutein, zeaxanthin. The carotenoid composition varies from species to species; the concentration and composition of xanthophylls are affected by light intensity and the accumulation of specific carotenoids in fruit and flower chromoplasts is a highly, developmentally regulated process [PMID 12232210, 8485401]. Important carotenoids variations are observed during fruit ripening (for review, see [PMID 10205893]). Higher plant chloroplasts typically accumulate lutein, β-carotene, violaxanthin and neoxanthin in the thylakoid membrane-bound photosystems [PMID 1885603]. β-Carotene is generally found in the reaction center where it plays a critical photoprotective role by quenching triplet chlorophyll and singlet oxygen, and can undergo rapid degradation during photooxidation. Adjacent to the reaction centers, in the core complex proteins, β-carotene and lutein can be found [PMID 1885603, 8444169]. Finally, the surrounding antenna complexes contain xanthophylls (lutein, violaxanthin and neoxanthin) [PMID 1885603, 8444169]. In the chromoplasts of ripening fruits and flower petals, and in the chloroplasts of senescing leaves, the carotenoids are found in membranes or in oil bodies or other structures within the stroma. This pathway: The carotenoid pigments are synthesized in the plastids of plants where it is derived from the pathways of isoprenoid biosynthesis (for review, see [PMID 15012246]). More specifically, the first committed step of carotenoid biosynthesis is that of the formation of phytoene from geranylgeranyl diphosphate, obtained from the superpathway of geranylgeranyl diphosphate biosynthesis II (via MEP). This conversion is in fact a two-step reaction catalyzed by the enzyme phytoene synthase. Phytoene then undergoes a series of four desaturation reactions leading to the formation of all-trans-lycopene via all-trans phytofluene, all-trans-ζ-carotene, all-trans neurosporene. Although the desaturation steps use all-trans compounds in bacteria, plants accumulate small amounts of cis-carotenes indicative of additional cis-to-trans isomerization steps (see note below). An important branch-point in the biosynthesis of carotenoids lies in the cyclization of the linear, pink all-trans-lycopene into carotenes with all-β-, all-ε- or mixed β and ε rings. Carotenoids with two ε rings are, however, rarely observed in plants and algae, and, when detected, are usually found in trace amounts; lettuce is a rare example of plants known to accumulate substantial amounts of bicyclic ε ring carotenoids (see lactucaxanthin biosynthesis). The cyclization reaction are catalyzed by lycopene β- or ε-cyclases. These cyclases all share an amino acid sequence signature that is conserved in those enzymes and binds dinucleotides such as FAD and NADP [PMID 8837512], but otherwise share little resemblance. The formation of α-carotene from lycopene is likely to proceed by the addition of a β-ring to δ-carotene. The alternative route (addition of an ε-ring to γ-carotene) appears unlikely as the ε-cyclase does not seem to be able to add a second ε ring to the monocyclic δ-carotene [PMID 8837512]. Finally, the carotenes are oxygenated in various ways (hydroxylation, epoxydation, de-epoxidation) to form xanthophylls which comprise most of the carotenoid pigments in the thylakoid membrane of plants. Hydroxylations play an important role in the oxygenation of carotenes and are catalyzed by hydroxylases acting specifically onto β or ε rings. It has been postulated that the regulation of ε-cyclase, possibly through control of gene expression, determines xanthophylls composition in leaves and other plant tissues, since its products (δ-carotene) is destined to the α-carotene branch [PMID 10205893]. In photosynthetic tissues, carotenoids generally occur as their stable trans configuration. For neoxanthin, however, it would appear that the 9'-cis isomer: 9'-cis-neoxanthin, is favored in photosynthetic tissues, while trans-neoxanthin preferentially accumulates in non-photosynthetic plant tissues or plants grown in the dark or under low light conditions [PMID 11029576]. It has been postulated that a Δ9'-neoxanthin isomerase may exist in spinach [PMID 10725601]; moreover, while both isomers were detected during the characterization of the tomato neoxanthin synthase, the authors deemed the isomerization unlikely to be due to the activity of the enzyme per se [PMID 11029576]. Important note on cis-to-trans isomerization for plants carotenoid biosynthesis: The carotenoid biosynthesis pathway is shown here with all its compounds in their trans configuration. Recent data suggests, however, that carotenoid biosynthesis in plants proceeds via the cis-to-trans isomerization of various carotenes during the desaturation process [PMID 11884678, 11884677, 15557094]. A number of plant enzyme with carotenoid isomerase activity have been described that can catalyze various cis-to-trans isomerization reactions exemplified by: prolycopene => all-trans-lycopene.
